Coenzyme A biosynthesis in Ehrlichia minasensis

Class: Cofactor biosynthesis. Proteins placed by automatic annotation (unreviewed entries).

Sub-pathway: CoA from (R)-pantothenate
Step 1 of 5: pantothenate kinase (EC 2.7.1.33). Genes: coaX (DRF75_03530, A0A4Q6I797)
  (R)-pantothenate + ATP = (R)-4'-phosphopantothenate + ADP + H(+) [RHEA:16373]
Step 4 of 5: pantetheine-phosphate adenylyltransferase (EC 2.7.7.3). Genes: coaD (DRF75_03685, A0A4Q6I3R8)
  (R)-4'-phosphopantetheine + ATP + H(+) = 3'-dephospho-CoA + diphosphate [RHEA:19801]
Step 5 of 5: dephospho-CoA kinase (EC 2.7.1.24). Genes: coaE (DRF75_04530, A0A4Q6I516)
  3'-dephospho-CoA + ATP = ADP + CoA + H(+) [RHEA:18245]
